AGORA2 Eggerthella lenta DSM 11767: Histidine metabolism
Organism: Eggerthella lenta DSM 11767
16 reactions and 32 genes.

1. ATP phosphoribosyltransferase, EC 2.4.2.17
   ATP + 5-Phospho-alpha-D-ribose 1-diphosphate -> Diphosphate + 1-(5-Phosphoribosyl)-ATP  (cytosol)
   Genes: (Eggerthella_lenta_DSM11767.CDS.2078 or Eggerthella_lenta_DSM11767.CDS.2078_CDS) or (unknown gene and (Eggerthella_lenta_DSM11767.CDS.2078 or Eggerthella_lenta_DSM11767.CDS.2078_CDS))

2. phosphoribosyl-ATP pyrophosphatase, EC 3.6.1.31
   H2O + 1-(5-Phosphoribosyl)-ATP -> H+ + Diphosphate + 1-(5-Phosphoribosyl)-AMP  (cytosol)
   Genes: (Eggerthella_lenta_DSM11767.CDS.2070 or Eggerthella_lenta_DSM11767.CDS.2070_CDS) and (Eggerthella_lenta_DSM11767.CDS.2585 or Eggerthella_lenta_DSM11767.CDS.2585_CDS)

3. phosphoribosyl-AMP cyclohydrolase, EC 3.5.4.19
   H2O + 1-(5-Phosphoribosyl)-AMP -> 1-(5-Phosphoribosyl)-5-[(5-phosphoribosylamino)methylideneamino]imidazole-4-carboxamide  (cytosol)
   Genes: (Eggerthella_lenta_DSM11767.CDS.2585_CDS or Eggerthella_lenta_DSM11767.CDS.2585) and (Eggerthella_lenta_DSM11767.CDS.2070 or Eggerthella_lenta_DSM11767.CDS.2070_CDS)

4. 1-(5-phosphoribosyl)-5-[(5-phosphoribosylamino)methylideneamino)imidazole-4-carboxamide isomerase, EC 5.3.1.16
   1-(5-Phosphoribosyl)-5-[(5-phosphoribosylamino)methylideneamino]imidazole-4-carboxamide <-> 5-[(5-phospho-1-deoxyribulos-1-ylamino)methylideneamino]-1-(5-phosphoribosyl)imidazole-4-carboxamide  (cytosol)
   Genes: Eggerthella_lenta_DSM11767.CDS.2072_CDS or Eggerthella_lenta_DSM11767.CDS.2072

5. Imidazole-glycerol-3-phosphate synthase, EC 2.4.2.-
   L-glutamine + 5-[(5-phospho-1-deoxyribulos-1-ylamino)methylideneamino]-1-(5-phosphoribosyl)imidazole-4-carboxamide -> 5-Amino-1-(5-Phospho-D-ribosyl)imidazole-4-carboxamide + D-erythro-1-(Imidazol-4-yl)glycerol 3-phosphate + L-glutamate + H+  (cytosol)
   Genes: (Eggerthella_lenta_DSM11767.CDS.2073_CDS or Eggerthella_lenta_DSM11767.CDS.2073) and (Eggerthella_lenta_DSM11767.CDS.2071 or Eggerthella_lenta_DSM11767.CDS.2071_CDS)

6. imidazoleglycerol-phosphate dehydratase, EC 4.2.1.19
   D-erythro-1-(Imidazol-4-yl)glycerol 3-phosphate -> H2O + 3-(Imidazol-4-yl)-2-oxopropyl phosphate  (cytosol)
   Genes: Eggerthella_lenta_DSM11767.CDS.2074_CDS or Eggerthella_lenta_DSM11767.CDS.2074

7. Histidinol-phosphate aminotransferase (EC 2.6.1.9)
   2-Oxoglutarate + L-Histidinol phosphate <-> L-glutamate + 3-(Imidazol-4-yl)-2-oxopropyl phosphate  (cytosol)
   Genes: (Eggerthella_lenta_DSM11767.CDS.2076_CDS or Eggerthella_lenta_DSM11767.CDS.2076) and unknown gene

8. formimidoylglutamase, EC 3.5.3.8
   N-Formimidoyl-L-glutamate + H2O + H+ -> Formamide + L-glutamate  (cytosol)
   Genes: Eggerthella_lenta_DSM11767.CDS.2570 or Eggerthella_lenta_DSM11767.CDS.2570_CDS

9. histidinol-phosphatase, EC 3.1.3.15
   H2O + L-Histidinol phosphate -> L-Histidinol + phosphate  (cytosol)
   Genes: Eggerthella_lenta_DSM11767.CDS.37 or Eggerthella_lenta_DSM11767.CDS.37_CDS

10. histidinol dehydrogenase, EC 1.1.1.23
   H2O + L-Histidinol + 2 NAD+ -> 3 H+ + L-histidine + 2 NADH  (cytosol)
   Genes: Eggerthella_lenta_DSM11767.CDS.2077_CDS or Eggerthella_lenta_DSM11767.CDS.2077

11. Histidine Decarboxylase, EC 4.1.1.22, 4.1.1.28
   H+ + L-histidine -> CO2 + Histamine  (cytosol)
   Genes: Eggerthella_lenta_DSM11767.CDS.2354_CDS or Eggerthella_lenta_DSM11767.CDS.2354

12. L-histidinol:NAD+ oxidoreductase
   L-Histidinol + NAD+ <-> H+ + L-Histidinal + NADH  (cytosol)
   Genes: (Eggerthella_lenta_DSM11767.CDS.2077 or Eggerthella_lenta_DSM11767.CDS.2077_CDS) or (Eggerthella_lenta_DSM11767.CDS.2077_CDS or Eggerthella_lenta_DSM11767.CDS.2077)

13. L-histidinal:NAD+ oxidoreductase
   H2O + L-Histidinal + NAD+ -> 2 H+ + L-histidine + NADH  (cytosol)
   Genes: (Eggerthella_lenta_DSM11767.CDS.2077 or Eggerthella_lenta_DSM11767.CDS.2077_CDS) or (Eggerthella_lenta_DSM11767.CDS.2077_CDS or Eggerthella_lenta_DSM11767.CDS.2077)

14. Imidazole Acetaldeyde Dehydrogenase, EC 1.2.1.3
   H2O + imidazole-4-acetaldehyde + NAD+ -> 2 H+ + imidazol-4-ylacetate + NADH  (cytosol)
   Genes: Eggerthella_lenta_DSM11767.CDS.693_CDS or Eggerthella_lenta_DSM11767.CDS.693

15. iad[c] amidohydrolase, EC 3.5.1.4
   H2O + Indole-3-acetamide -> indole-3-acetate + Ammonium  (cytosol)
   Genes: Eggerthella_lenta_DSM11767.CDS.409 or Eggerthella_lenta_DSM11767.CDS.409_CDS

16. N-Formyl-L-aspartate amidohydrolase
   H2O + N-Formyl-L-aspartate <-> L-aspartate + Formate  (cytosol)
   Genes: Eggerthella_lenta_DSM11767.CDS.3223 or Eggerthella_lenta_DSM11767.CDS.3223_CDS or Eggerthella_lenta_DSM11767.CDS.3322 or Eggerthella_lenta_DSM11767.CDS.3322_CDS